L-valine biosynthesis in Terrabacter aerolatus

Class: Amino-acid biosynthesis. Proteins placed by automatic annotation (unreviewed entries).

Sub-pathway: L-valine from pyruvate
Step 1 of 4: acetolactate synthase (EC 2.2.1.6). Genes: ilvB (TAE01_06230, A0A512CX60), ilvH (TAE01_06240, A0A512CX85)
  2 pyruvate + H(+) = (2S)-2-acetolactate + CO2 [RHEA:25249]
Step 2 of 4: ketol-acid reductoisomerase (NADP(+)) (EC 1.1.1.86); ketol-acid reductoisomerase [NAD(P)(+)] (EC 1.1.1.383). Genes: ilvC (TAE01_06250, A0A512CX86)
  (2R)-2,3-dihydroxy-3-methylbutanoate + NADP(+) = (2S)-2-acetolactate + NADPH + H(+) [RHEA:22068]
  (2R,3R)-2,3-dihydroxy-3-methylpentanoate + NADP(+) = (S)-2-ethyl-2-hydroxy-3-oxobutanoate + NADPH + H(+) [RHEA:13493]
Step 3 of 4: dihydroxy-acid dehydratase (EC 4.2.1.9). Genes: ilvD (TAE01_06180, A0A512CX53)
  (2R)-2,3-dihydroxy-3-methylbutanoate = 3-methyl-2-oxobutanoate + H2O [RHEA:24809]
  (2R,3R)-2,3-dihydroxy-3-methylpentanoate = (S)-3-methyl-2-oxopentanoate + H2O [RHEA:27694]
Step 4 of 4: branched-chain-amino-acid transaminase (EC 2.6.1.42). Genes: ilvE (TAE01_06300, A0A512CXS6)
  L-isoleucine + 2-oxoglutarate = (S)-3-methyl-2-oxopentanoate + L-glutamate [RHEA:24801]
  L-valine + 2-oxoglutarate = 3-methyl-2-oxobutanoate + L-glutamate [RHEA:24813]
  L-leucine + 2-oxoglutarate = 4-methyl-2-oxopentanoate + L-glutamate [RHEA:18321]
